# Chromatin organisation > post-translational histone modification > histone lysine methylation > JmjC group histone demethylase activities > histone demethylase (KDM3)

Organism: Tarenaya hassleriana
Source: MapMan bin assignment (PLAZA 5.0)

Genes assigned to this bin (4):
THA.LOC104809481, THA.LOC104802301, THA.LOC104805886, THA.LOC104806269

Identifier: 12.3.3.8.1
Parent bin: Chromatin organisation > post-translational histone modification > histone lysine methylation > JmjC group histone demethylase activities
